L-tryptophan biosynthesis in Rhizobium etli

Class: Amino-acid biosynthesis. Proteins placed by automatic annotation (unreviewed entries).

Sub-pathway: L-tryptophan from chorismate
Step 3 of 5: phosphoribosylanthranilate isomerase (EC 5.3.1.24). Genes: trpF (Q9RDT8)
  N-(5-phospho-beta-D-ribosyl)anthranilate = 1-(2-carboxyphenylamino)-1-deoxy-D-ribulose 5-phosphate [RHEA:21540]
Step 5 of 5: tryptophan synthase (EC 4.2.1.20). Genes: trpB (NXC12_CH00021, Q5VAN5), trpA (NXC12_CH00022, Q5VAN6), trpA (Q9RDT7)
  (1S,2R)-1-C-(indol-3-yl)glycerol 3-phosphate + L-serine = D-glyceraldehyde 3-phosphate + L-tryptophan + H2O [RHEA:10532]
